EMBL GEMs Mucilaginibacter pineti 47C3B: Nucleotide Metabolism
Organism: Mucilaginibacter pineti 47C3B
4 reactions and 4 genes.
The model file names no subsystems; reactions are grouped by the subsystem or pathway that their identifiers have in BiGG, VMH, KEGG or MetaCyc, so a group may be only a fragment of its pathway.

1. Adenylate kinase (Inorganic triphosphate) (ADK2), EC 2.7.4.3
   AMP + Inorganic triphosphate ⇌ ADP + Diphosphate  (cytosol)
   Genes: WP_091156366.1

2. CMP deaminase (CMPDAi), EC 3.5.4.12
   CMP + H+ + H2O → Ammonium + UMP  (cytosol)
   Genes: WP_091149921.1

3. CTP synthase  NH3 (CTPS1), EC 6.3.4.2
   ATP + Ammonium + UTP → ADP + CTP + 2 H+ + Phosphate  (cytosol)
   Genes: WP_091152889.1

4. 5-Methylcytosine aminohydrolase (MCSNAH), EC 3.5.4.1
   H+ + H2O + 5-Methylcytosine ⇌ Ammonium + Thymine  (cytosol)
   Genes: WP_091150391.1